Glyoxylate cycle in Alteromonas confluentis

Class: Carbohydrate metabolism. Proteins placed by automatic annotation (unreviewed entries).

Sub-pathway: (S)-malate from isocitrate
Step 2 of 2: malate synthase (EC 2.3.3.9). Genes: glcB (BFC18_12710, A0A1E7ZAP6)
  glyoxylate + acetyl-CoA + H2O = (S)-malate + CoA + H(+) [RHEA:18181]
